Pathway: C5-Branched dibasic acid metabolism - Sediminicoccus rosea
KEGG pathway srf00660
Organism: Sediminicoccus rosea (Prokaryotes > Bacteria > Alphaproteobacteria > Sediminicoccus)
Projected from a reference pathway through KEGG orthologs, so not all of it need apply to this organism.
Class: Metabolism > Carbohydrate metabolism

[Isoleucine biosynthesis, pyruvate => 2-oxobutanoate (module M00535, partly present)]
1) Pyruvate => (R)-2-Methylmalate. Reaction R07399. No gene is listed for this step.
2) (R)-2-Methylmalate <=> 2-Methylmaleate. (R)-2-Methylmalate <=> 2-Methylmaleate + H2O (R03896, EC 4.2.1.35). Catalysed by 3-isopropylmalate/(R)-2-methylmalate dehydratase large subunit: leuC (LHU95_09530), leuC (LHU95_10555), leuC (LHU95_15060); 3-isopropylmalate/(R)-2-methylmalate dehydratase small subunit: leuD (LHU95_09525), leuD (LHU95_10560), leuD (LHU95_15055).
3) 2-Methylmaleate <=> D-erythro-3-Methylmalate. 2-Methylmaleate + H2O <=> D-erythro-3-Methylmalate (R03898, EC 4.2.1.35). Catalysed by 3-isopropylmalate/(R)-2-methylmalate dehydratase large subunit: leuC; 3-isopropylmalate/(R)-2-methylmalate dehydratase small subunit: leuD.
4) D-erythro-3-Methylmalate <=> 2-Oxobutanoate. 2-Oxobutanoate + CO2 + NADH + H+ <=> D-erythro-3-Methylmalate + NAD+ (R00994, EC 1.1.1.85). Catalysed by 3-isopropylmalate dehydrogenase: LHU95_06180, leuB (LHU95_09520), leuB (LHU95_10565), leuB (LHU95_15050).

[Further reactions]
  Pyruvate => (S)-2-Acetolactate. (S)-2-Acetolactate + CO2 <=> 2 Pyruvate (R00226, EC 2.2.1.6). Catalysed by acetolactate synthase I/II/III large subunit: LHU95_06570, LHU95_07205, LHU95_07300, LHU95_09955, LHU95_15625, LHU95_21665; acetolactate synthase I/III small subunit: ilvN (LHU95_15620).
  trans-Aconitate <=> cis-Aconitate (R02244, EC 5.3.3.7). Catalysed by aconitate Delta-isomerase: LHU95_21110.
  Itaconate <=> Itaconyl-CoA. ATP + Itaconate + CoA <=> ADP + Orthophosphate + Itaconyl-CoA (R02404, EC 6.2.1.5). Catalysed by succinyl-CoA synthetase alpha subunit: sucD (LHU95_20490); succinyl-CoA synthetase beta subunit: sucC (LHU95_20495).
  Itaconyl-CoA <=> Itaconate. Succinyl-CoA + Itaconate <=> Succinate + Itaconyl-CoA (R02407, EC 2.8.3.-). Catalysed by itaconate CoA-transferase: LHU95_16830.
  (S)-2-Methylmalate <=> (3S)-Citramalyl-CoA. Succinyl-CoA + (S)-2-Methylmalate <=> Succinate + (3S)-Citramalyl-CoA (R03154, EC 2.8.3.22). Catalysed by itaconate CoA-transferase: LHU95_16830.

[Compounds on the reference map, across all species]
Pyruvate; Acetyl-CoA; L-Glutamate; 2-Oxoglutarate; Acetate; Glyoxylate; Propanoyl-CoA; 2-Oxobutanoate; cis-Aconitate; Itaconate; Itaconyl-CoA; 4-Methylene-L-glutamate; (R)-Acetoin; (3S)-Citramalyl-CoA; 4-Methylene-L-glutamine; Mesaconate; 2-Methylmaleate; trans-Aconitate; (R)-2-Methylmalate; (S)-2-Methylmalate; 2-Hydroxyglutarate; Propanoyl phosphate; L-threo-3-Methylaspartate; (S)-2-Acetolactate; L-erythro-3-Methylmalyl-CoA; 2-Methylfumaryl-CoA; L-threo-3-Methylmalate; Methyloxaloacetate; D-threo-3-Methylmalate; D-erythro-3-Methylmalate; Parapyruvate; 4-Hydroxy-4-methylglutamate; 4-Methylene-2-oxoglutarate; 4-Methyl-L-glutamate; 2-Hydroxyparaconate

[Related pathways]
  Glycolysis / Gluconeogenesis; Citrate cycle (TCA cycle); Alanine, aspartate and glutamate metabolism; Valine, leucine and isoleucine biosynthesis; Pyruvate metabolism; Propanoate metabolism; Nicotinate and nicotinamide metabolism
